Organism: Aestuariivirga litoralis. Proteins placed by automatic annotation (unreviewed entries).

Member: L-erythrulose-1-phosphate isomerase (EC 5.3.1.33). Genes: DK847_11855 (A0A2W2B8U2), tpiA (DK847_11170, A0A2W2BA98)
  L-erythrulose 1-phosphate = D-erythrulose 4-phosphate [RHEA:49588]

Pathway: erythritol degradation (carbohydrate metabolism) in Aestuariivirga litoralis.
